One subsystem of Hypericibacter-adhaerens (paromita98/RECONSTRUCTION-OF-GENOME-SCALE-METABOLIC-MODEL), a genome-scale metabolic model of Hypericibacter adhaerens: 7 reactions.

reaction | equation | compartment | EC | gene rule | PMID
flavanone lyase (decyclizing) | Isosalipurpol → Naringenin | cytosol | 5.5.1.6 | - | -
Flavanone lyase (decyclizing) | 2'-Hydroxychalcone → Flavanone | cytosol | 5.5.1.6 | - | -
flavanone lyase (decyclizing) | Isoliquiritigenin → Liquiritigenin | cytosol | 5.5.1.6 | - | -
flavanone lyase (decyclizing) | Pinocembrin chalcone → Pinocembrin | cytosol | 5.5.1.6 | - | -
flavanone lyase (decyclizing) | Butein → Butin | cytosol | 5.5.1.6 | - | -
Flavanone lyase (decyclizing) | 2'-Hydroxychalcone → (2S)-Flavanone | cytosol | 5.5.1.6 | - | -
Taxofolin isomerase | Taxifolin ⇌ Alphitonin-c0 | cytosol | 5.5.1.6 | - | -

Subsystem: isoflavonoid biosynthesis I